Multi-process regulation > SnRK1-kinase regulatory system > SnRK1-interacting factor (FLZ)
Setaria viridis, MapMan bin assignment (PLAZA 5.0)

Identifier: 27.3.3
Parent bin: Multi-process regulation > SnRK1-kinase regulatory system

Genes assigned to this bin (34):
- LOC117839275 (FCS-Like Zinc finger 17)
- Sevir.5G188600
- LOC117859721 (uncharacterized LOC117859721)
- LOC117841950 (uncharacterized LOC117841950)
- LOC117862801 (FCS-Like Zinc finger 2)
- LOC117855167 (FCS-Like Zinc finger 10)
- Sevir.3G356900
- LOC117839113 (FCS-Like Zinc finger 8)
- LOC117852397 (uncharacterized LOC117852397)
- Sevir.8G006100
- LOC117862697 (FCS-Like Zinc finger 2)
- LOC117860487 (FCS-Like Zinc finger 2)
- LOC117864436 (FCS-Like Zinc finger 13)
- LOC117835056 (uncharacterized LOC117835056)
- LOC117864036 (uncharacterized LOC117864036)
- LOC117837410 (uncharacterized LOC117837410)
- LOC117860056 (FCS-Like Zinc finger 1)
- LOC117865526 (FCS-Like Zinc finger 2)
- LOC117844095 (FCS-Like Zinc finger 2)
- LOC117842097 (FCS-Like Zinc finger 6)
- LOC117865527 (FCS-Like Zinc finger 2)
- LOC117836520 (FCS-Like Zinc finger 5)
- LOC117865525 (FCS-Like Zinc finger 3)
- LOC117855231 (FCS-Like Zinc finger 8)
- LOC117842579 (uncharacterized LOC117842579)
- Sevir.2G398900
- LOC117857611 (FCS-Like Zinc finger 10)
- LOC117859823 (uncharacterized LOC117859823)
- LOC117851242 (uncharacterized LOC117851242)
- LOC117863287 (uncharacterized LOC117863287)
- LOC117862608 (uncharacterized LOC117862608)
- LOC117862901 (FCS-Like Zinc finger 1)
- LOC117853869 (uncharacterized LOC117853869)
- LOC117847861 (FCS-Like Zinc finger 10)
